UDP-N-acetylgalactosamine biosynthesis

Organism: Papaver somniferum
Source: Plant Reactome R-PSO-1119386; GO: UDP-N-acetylgalactosamine biosynthetic process (GO:0019277)

Inferred computationally, by protein orthology, from the curated rice pathway; names of forms and residue numbers follow that pathway's proteins.

Parent pathway: Secondary metabolism

Steps in order:

Step 1. Glucosamine-phosphate N-acetyltransferase
Inputs: Ac-CoA + GlcN6P
Outputs: CoA-SH + AcGlcN6P
Location: cytosol
Catalyst: LOC113309413, glucosamine 6-phosphate N-acetyltransferase activity (EC 2.3.1.4)
Where:
  Ac-CoA = acetyl-CoA(4-)
  GlcN6P = alpha-D-glucosamine 6-phosphate(1-)
  CoA-SH = coenzyme A(4-)
  AcGlcN6P = N-acetyl-D-glucosamine 6-phosphate(2-)
Followed by: step 2

Step 2. Phosphoacetylglucosamine mutase
Inputs: AcGlcN6P
Outputs: AcGlcN1P
Location: cytosol
Catalyst: Homologues of phosphoacetylglucosamine mutase (LOC_OS07G09720.1), phosphoacetylglucosamine mutase activity (EC 5.4.2.3)
Where:
  AcGlcN1P = N-acetyl-alpha-D-glucosamine 1-phosphate(2-)
  Homologues of phosphoacetylglucosamine mutase (LOC_OS07G09720.1) = any of C5167_049632, LOC113297343, LOC113286909, C5167_021933

Genes (5): C5167_021933, C5167_049632, LOC113286909, LOC113297343, LOC113309413